Type IV secretion system in Caballeronia insecticola RPE64

Genome GCF_000402035.1 (Betaproteobacteria); 1 of 18 orthologous groups present.

- VirJ, Type IV secretion/DNA transfer system protein VirJ (COG3946): BRPE64_RS17240 (WP_016354772.1, 407 aa)
Not found in this genome: VirB1 (COG6031), VirB2 (COG3838), VirB3 (COG3702), VirB4 (COG3451), VirB5 (COG6032), VirB6 (COG3704), VirB7 (COG6033), VirB8 (COG3736), VirB9 (COG3504), VirB10 (COG2948), VirB11 (COG0630), VirD2 (COG3843), VirD4 (COG3505), TraF (COG4959), TrbD (COG5268), TrbF (COG3701), TrbL (COG3846)
